MapMan bin: Protein homeostasis > ubiquitin-proteasome system > membrane-associated protein degradation > ER-associated protein degradation (ERAD) > HRD1 E3 ubiquitin ligase complex
Species: Beta vulgaris subsp. vulgaris
Database: MapMan bin assignment (MapMan store resource 534)
Identifier: 19.2.4.2.1
Parent bin: Protein homeostasis > ubiquitin-proteasome system > membrane-associated protein degradation > ER-associated protein degradation (ERAD)
Child terms with annotated genes: Protein homeostasis > ubiquitin-proteasome system > membrane-associated protein degradation > ER-associated protein degradation (ERAD) > HRD1 E3 ubiquitin ligase complex > E3 ubiquitin ligase component HRD1 (1); Protein homeostasis > ubiquitin-proteasome system > membrane-associated protein degradation > ER-associated protein degradation (ERAD) > HRD1 E3 ubiquitin ligase complex > E2 ubiquitin-conjugating component Ubc7/13/14 (2); Protein homeostasis > ubiquitin-proteasome system > membrane-associated protein degradation > ER-associated protein degradation (ERAD) > HRD1 E3 ubiquitin ligase complex > adaptor protein component HRD3 (1); Protein homeostasis > ubiquitin-proteasome system > membrane-associated protein degradation > ER-associated protein degradation (ERAD) > HRD1 E3 ubiquitin ligase complex > substrate recruitment component EBS6/OS9 (1); Protein homeostasis > ubiquitin-proteasome system > membrane-associated protein degradation > ER-associated protein degradation (ERAD) > HRD1 E3 ubiquitin ligase complex > associated plant-specific component EBS7 (1); Protein homeostasis > ubiquitin-proteasome system > membrane-associated protein degradation > ER-associated protein degradation (ERAD) > HRD1 E3 ubiquitin ligase complex > associated plant-specific component PAWH (1)

Protein homeostasis > ubiquitin-proteasome system > membrane-associated protein degradation > ER-associated protein degradation (ERAD) > HRD1 E3 ubiquitin ligase complex > E3 ubiquitin ligase component HRD1 (1):
- bv3_049980_faaj

Protein homeostasis > ubiquitin-proteasome system > membrane-associated protein degradation > ER-associated protein degradation (ERAD) > HRD1 E3 ubiquitin ligase complex > E2 ubiquitin-conjugating component Ubc7/13/14 (2):
bv7_174210_fyxz, bv7_174200_gsdp

Protein homeostasis > ubiquitin-proteasome system > membrane-associated protein degradation > ER-associated protein degradation (ERAD) > HRD1 E3 ubiquitin ligase complex > adaptor protein component HRD3 (1):
bv8_188540_qzxw

Protein homeostasis > ubiquitin-proteasome system > membrane-associated protein degradation > ER-associated protein degradation (ERAD) > HRD1 E3 ubiquitin ligase complex > substrate recruitment component EBS6/OS9 (1):
- bv8_193040_eowk

Protein homeostasis > ubiquitin-proteasome system > membrane-associated protein degradation > ER-associated protein degradation (ERAD) > HRD1 E3 ubiquitin ligase complex > associated plant-specific component EBS7 (1):
- bv8_198020_edty

Protein homeostasis > ubiquitin-proteasome system > membrane-associated protein degradation > ER-associated protein degradation (ERAD) > HRD1 E3 ubiquitin ligase complex > associated plant-specific component PAWH (1):
bv_006280_zpfp
